Cell cycle organisation > mitosis and meiosis > chromosome segregation > centromere assembly and maintenance > chromosome passenger complex (CPC)
Oryza brachyantha, MapMan bin assignment (PLAZA 5.0)

Identifier: 13.3.2.2.1
Parent bin: Cell cycle organisation > mitosis and meiosis > chromosome segregation > centromere assembly and maintenance
Child terms with annotated genes: Cell cycle organisation > mitosis and meiosis > chromosome segregation > centromere assembly and maintenance > chromosome passenger complex (CPC) > kinase component beta-AURORA (1); Cell cycle organisation > mitosis and meiosis > chromosome segregation > centromere assembly and maintenance > chromosome passenger complex (CPC) > component INCENP/WYRD (1); Cell cycle organisation > mitosis and meiosis > chromosome segregation > centromere assembly and maintenance > chromosome passenger complex (CPC) > component BORR (1)

Cell cycle organisation > mitosis and meiosis > chromosome segregation > centromere assembly and maintenance > chromosome passenger complex (CPC) > kinase component beta-AURORA (1):
OB03G42260

Cell cycle organisation > mitosis and meiosis > chromosome segregation > centromere assembly and maintenance > chromosome passenger complex (CPC) > component INCENP/WYRD (1):
LOC102719703

Cell cycle organisation > mitosis and meiosis > chromosome segregation > centromere assembly and maintenance > chromosome passenger complex (CPC) > component BORR (1):
LOC102715501
